Hydrogen sulfide biosynthesis in Chlamydomonas incerta

Class: Sulfur metabolism. Proteins placed by automatic annotation (unreviewed entries).

Sub-pathway: sulfite from sulfate
Step 2 of 3: adenylyl-sulfate kinase (EC 2.7.1.25). Genes: HXX76_007780 (A0A835VYJ6)
  adenosine 5'-phosphosulfate + ATP = 3'-phosphoadenylyl sulfate + ADP + H(+) [RHEA:24152]
